Tyrosine metabolism - Cervus canadensis (wapiti)
KEGG pathway ccad00350
Organism: Cervus canadensis (wapiti) (Eukaryotes > Animals > Mammals > Artiodactyla)
Derived from the reference map by orthology, which does not show that the pathway is active here.
Class: Metabolism > Amino acid metabolism

## Tyrosine degradation, tyrosine => homogentisate (module M00044, complete in this genome)
1. L-Tyrosine => 3-(4-Hydroxyphenyl)pyruvate. L-Tyrosine + 2-Oxoglutarate <=> 3-(4-Hydroxyphenyl)pyruvate + L-Glutamate (R00734, EC 2.6.1.1, 2.6.1.5). Catalysed by tyrosine aminotransferase: TAT (122421541); aspartate aminotransferase, cytoplasmic: GOT1L1 (122432603), GOT1 (122446100), 122446696; aspartate aminotransferase, mitochondrial: GOT2 (122420717). Alternatively: L-Tyrosine + H2O + Oxygen <=> 3-(4-Hydroxyphenyl)pyruvate + Ammonia + Hydrogen peroxide (R00729, EC 1.4.3.2). Catalysed by L-amino-acid oxidase: IL4I1 (122420530), 122429212.
2. 3-(4-Hydroxyphenyl)pyruvate => Homogentisate. 3-(4-Hydroxyphenyl)pyruvate + Oxygen <=> Homogentisate + CO2 (R02521, EC 1.13.11.27). Catalysed by 4-hydroxyphenylpyruvate dioxygenase: HPD (122423883).
3. Homogentisate => 4-Maleylacetoacetate. Homogentisate + Oxygen <=> 4-Maleylacetoacetate (R02519, EC 1.13.11.5). Catalysed by homogentisate 1,2-dioxygenase: HGD (122445597).
4. 4-Maleylacetoacetate <=> 4-Fumarylacetoacetate (R03181, EC 5.2.1.2). Catalysed by maleylacetoacetate isomerase: GSTZ1 (122443905).
5. 4-Fumarylacetoacetate => Acetoacetate + Fumarate. Acetoacetate + Fumarate <=> 4-Fumarylacetoacetate + H2O (R01364, EC 3.7.1.2). Catalysed by fumarylacetoacetase: FAH (122455301).

## Thyroid hormone biosynthesis, tyrosine => triiodothyronine/thyroxine (module M00043, complete in this genome)
1. L-Tyrosine => 3-Iodo-L-tyrosine. Hydroiodic acid + 3-Iodo-L-tyrosine <=> Iodine + L-Tyrosine (R03539, EC 1.11.1.8). Catalysed by thyroid peroxidase: TPO (122432081).
2. 3-Iodo-L-tyrosine => 3,5-Diiodo-L-tyrosine. Hydroiodic acid + 3,5-Diiodo-L-tyrosine <=> 3-Iodo-L-tyrosine + Iodine (R03973, EC 1.11.1.8). Catalysed by thyroid peroxidase: TPO.
3. 3,5-Diiodo-L-tyrosine => Triiodothyronine. 3-Iodo-L-tyrosine + 3,5-Diiodo-L-tyrosine + Hydrogen peroxide <=> Triiodothyronine + Dehydroalanine + 2 H2O (R03953, EC 1.11.1.8). Catalysed by thyroid peroxidase: TPO.
4. From the product of step 2: 3,5-Diiodo-L-tyrosine => Thyroxine. 2 3,5-Diiodo-L-tyrosine + Hydrogen peroxide <=> Thyroxine + Dehydroalanine + 2 H2O (R03208, EC 1.11.1.8). Catalysed by thyroid peroxidase: TPO.

## Catecholamine biosynthesis, tyrosine => dopamine => noradrenaline => adrenaline (module M00042, partly present)
1. L-Tyrosine => 3,4-Dihydroxy-L-phenylalanine. L-Tyrosine + Oxygen <=> 3,4-Dihydroxy-L-phenylalanine + H2O (R00731, EC 1.14.18.1). Catalysed by tyrosinase: TYR (122431382). Alternatively: Tetrahydrobiopterin + L-Tyrosine + Oxygen <=> 3,4-Dihydroxy-L-phenylalanine + Dihydrobiopterin + H2O (R01815, EC 1.14.16.2). Catalysed by tyrosine 3-monooxygenase: TH (122430977).
2. 3,4-Dihydroxy-L-phenylalanine => Dopamine. 3,4-Dihydroxy-L-phenylalanine <=> Dopamine + CO2 (R02080, EC 4.1.1.28). Catalysed by aromatic-L-amino-acid/L-tryptophan decarboxylase: DDC (122438050).
3. Dopamine => L-Noradrenaline. Dopamine + 2 Ascorbate + Oxygen <=> L-Noradrenaline + 2 Monodehydroascorbate + H2O (R02535, EC 1.14.17.1). Catalysed by dopamine beta-monooxygenase: DBH (122442339).
4. L-Noradrenaline => L-Adrenaline. Reaction R02533. No gene is listed for this step.

## Further reactions
3,4-Dihydroxyphenylacetaldehyde => 3,4-Dihydroxyphenylacetate. 3,4-Dihydroxyphenylacetaldehyde + NAD+ + H2O <=> 3,4-Dihydroxyphenylacetate + NADH + H+ (R03300, EC 1.2.1.5). Catalysed by aldehyde dehydrogenase (NAD(P)+): 122431337, ALDH3B1 (122431081), ALDH3A1 (122444428).
3,4-Dihydroxyphenylacetate => Homovanillate. S-Adenosyl-L-methionine + 3,4-Dihydroxyphenylacetate <=> S-Adenosyl-L-homocysteine + Homovanillate (R03304, EC 2.1.1.6). Catalysed by catechol O-methyltransferase: TOMT (122449548), COMT (122454758).
3,4-Dihydroxyphenylacetaldehyde => 3,4-Dihydroxyphenylacetate. 3,4-Dihydroxyphenylacetaldehyde + NADP+ + H2O <=> 3,4-Dihydroxyphenylacetate + NADPH + H+ (R03302, EC 1.2.1.5). Catalysed by aldehyde dehydrogenase (NAD(P)+): 122431337, ALDH3B1, ALDH3A1.
L-Dopachrome <=> 5,6-Dihydroxyindole-2-carboxylate (R03673, EC 5.3.3.12). Catalysed by dopachrome tautomerase: DCT (122447364).
5,6-Dihydroxyindole-2-carboxylate => 5,6-Indolequinone-2-carboxylic acid. 2 5,6-Dihydroxyindole-2-carboxylate + Oxygen <=> 2 5,6-Indolequinone-2-carboxylic acid + 2 H2O (R08965, EC 1.14.18.-). Catalysed by tyrosinase-related protein 1: TYRP1 (122453360).
5,6-Dihydroxyindole => Indole-5,6-quinone. 2 5,6-Dihydroxyindole + Oxygen <=> 2 Indole-5,6-quinone + 2 H2O (R04884, EC 1.14.18.1). Catalysed by tyrosinase: TYR.
L-Tyrosine => Tyramine. L-Tyrosine <=> Tyramine + CO2 (R00736, EC 4.1.1.28). Catalysed by aromatic-L-amino-acid/L-tryptophan decarboxylase: DDC.
Tyramine => 4-Hydroxyphenylacetaldehyde. Tyramine + H2O + Oxygen <=> 4-Hydroxyphenylacetaldehyde + Ammonia + Hydrogen peroxide (R02382, EC 1.4.3.21, 1.4.3.4). Catalysed by monoamine oxidase: MAOB (122435330), MAOA (122434832); primary-amine oxidase: 122441340, 122441363, AOC3 (122441372), AOC2 (122441377).
4-Hydroxyphenylacetaldehyde <=> 4-Hydroxyphenylacetate. 4-Hydroxyphenylacetaldehyde + NAD+ + H2O <=> 4-Hydroxyphenylacetate + NADH + H+ (R02695, EC 1.2.1.5). Catalysed by aldehyde dehydrogenase (NAD(P)+): 122431337, ALDH3B1, ALDH3A1.
3-Fumarylpyruvate => Pyruvate + Fumarate. 3-Fumarylpyruvate + H2O <=> Fumarate + Pyruvate (R01085, EC 3.7.1.5). Catalysed by acylpyruvate hydrolase: FAHD1 (122432938).
Gentisate aldehyde => 2,5-Dihydroxybenzoate. 2,5-Dihydroxybenzoate + Hydrogen peroxide <=> Gentisate aldehyde + Oxygen + H2O (R02657, EC 1.2.3.1). Catalysed by aldehyde oxidase: 122426514, 122426516, 122426455.
4-Hydroxyphenylacetaldehyde <=> 4-Hydroxyphenylacetate. 4-Hydroxyphenylacetaldehyde + NADP+ + H2O <=> 4-Hydroxyphenylacetate + NADPH + H+ (R02697, EC 1.2.1.5). Catalysed by aldehyde dehydrogenase (NAD(P)+): 122431337, ALDH3B1, ALDH3A1.
L-Tyrosine => Dopaquinone. 3,4-Dihydroxy-L-phenylalanine + L-Tyrosine + Oxygen <=> Dopaquinone + 3,4-Dihydroxy-L-phenylalanine + H2O (R02078, EC 1.14.18.1). Catalysed by tyrosinase: TYR.
3-(4-Hydroxyphenyl)pyruvate <=> 2-Hydroxy-3-(4-hydroxyphenyl)propenoate (R03342, EC 5.3.2.1). Catalysed by phenylpyruvate tautomerase: MIF (122419986).
Dopamine => 3,4-Dihydroxyphenylacetaldehyde. Dopamine + H2O + Oxygen <=> 3,4-Dihydroxyphenylacetaldehyde + Ammonia + Hydrogen peroxide (R04300, EC 1.4.3.21, 1.4.3.4). Catalysed by monoamine oxidase: MAOB, MAOA; primary-amine oxidase: 122441340, 122441363, AOC3, AOC2.
Dopamine => 3-Methoxytyramine. S-Adenosyl-L-methionine + Dopamine <=> S-Adenosyl-L-homocysteine + 3-Methoxytyramine (R04301, EC 2.1.1.6). Catalysed by catechol O-methyltransferase: TOMT, COMT.
3-Methoxytyramine => 3-Methoxy-4-hydroxyphenylacetaldehyde. 3-Methoxytyramine + H2O + Oxygen <=> 3-Methoxy-4-hydroxyphenylacetaldehyde + Hydrogen peroxide + Ammonia (R04890, EC 1.4.3.4). Catalysed by monoamine oxidase: MAOB, MAOA.
3-Methoxy-4-hydroxyphenylacetaldehyde => Homovanillate. 3-Methoxy-4-hydroxyphenylacetaldehyde + NAD+ + H2O <=> Homovanillate + NADH + H+ (R04888, EC 1.2.1.5). Catalysed by aldehyde dehydrogenase (NAD(P)+): 122431337, ALDH3B1, ALDH3A1.
3-Methoxy-4-hydroxyphenylacetaldehyde => Homovanillate. 3-Methoxy-4-hydroxyphenylacetaldehyde + NADP+ + H2O <=> Homovanillate + NADPH + H+ (R04889, EC 1.2.1.5). Catalysed by aldehyde dehydrogenase (NAD(P)+): 122431337, ALDH3B1, ALDH3A1.
L-Noradrenaline => 3,4-Dihydroxymandelaldehyde. L-Noradrenaline + H2O + Oxygen <=> 3,4-Dihydroxymandelaldehyde + Ammonia + Hydrogen peroxide (R02532, EC 1.4.3.4). Catalysed by monoamine oxidase: MAOB, MAOA.
3,4-Dihydroxymandelaldehyde <=> 3,4-Dihydroxymandelate. 3,4-Dihydroxymandelaldehyde + NAD+ + H2O <=> 3,4-Dihydroxymandelate + NADH + H+ (R04882, EC 1.2.1.5). Catalysed by aldehyde dehydrogenase (NAD(P)+): 122431337, ALDH3B1, ALDH3A1.
3,4-Dihydroxymandelate <=> 3-Methoxy-4-hydroxymandelate. S-Adenosyl-L-methionine + 3,4-Dihydroxymandelate <=> S-Adenosyl-L-homocysteine + 3-Methoxy-4-hydroxymandelate (R04887, EC 2.1.1.6). Catalysed by catechol O-methyltransferase: TOMT, COMT.
3,4-Dihydroxymandelaldehyde <=> 3,4-Dihydroxymandelate. 3,4-Dihydroxymandelaldehyde + NADP+ + H2O <=> 3,4-Dihydroxymandelate + NADPH + H+ (R04883, EC 1.2.1.5). Catalysed by aldehyde dehydrogenase (NAD(P)+): 122431337, ALDH3B1, ALDH3A1.
L-Noradrenaline => L-Normetanephrine. S-Adenosyl-L-methionine + L-Noradrenaline <=> S-Adenosyl-L-homocysteine + L-Normetanephrine (R02534, EC 2.1.1.6). Catalysed by catechol O-methyltransferase: TOMT, COMT.
L-Normetanephrine => 3-Methoxy-4-hydroxyphenylglycolaldehyde. L-Normetanephrine + H2O + Oxygen <=> 3-Methoxy-4-hydroxyphenylglycolaldehyde + Ammonia + Hydrogen peroxide (R04893, EC 1.4.3.4). Catalysed by monoamine oxidase: MAOB, MAOA.
3-Methoxy-4-hydroxyphenylglycolaldehyde => 3-Methoxy-4-hydroxymandelate. 3-Methoxy-4-hydroxyphenylglycolaldehyde + NAD+ + H2O <=> 3-Methoxy-4-hydroxymandelate + NADH + H+ (R04891, EC 1.2.1.5). Catalysed by aldehyde dehydrogenase (NAD(P)+): 122431337, ALDH3B1, ALDH3A1.
3-Methoxy-4-hydroxyphenylglycolaldehyde => 3-Methoxy-4-hydroxymandelate. 3-Methoxy-4-hydroxyphenylglycolaldehyde + NADP+ + H2O <=> 3-Methoxy-4-hydroxymandelate + NADPH + H+ (R04892, EC 1.2.1.5). Catalysed by aldehyde dehydrogenase (NAD(P)+): 122431337, ALDH3B1, ALDH3A1.
L-Adrenaline => 3,4-Dihydroxymandelaldehyde. L-Adrenaline + H2O + Oxygen <=> 3,4-Dihydroxymandelaldehyde + Methylamine + Hydrogen peroxide (R02919, EC 1.4.3.4). Catalysed by monoamine oxidase: MAOB, MAOA.
L-Adrenaline => L-Metanephrine. S-Adenosyl-L-methionine + L-Adrenaline <=> S-Adenosyl-L-homocysteine + L-Metanephrine (R02920, EC 2.1.1.6). Catalysed by catechol O-methyltransferase: TOMT, COMT.
L-Metanephrine => 3-Methoxy-4-hydroxyphenylglycolaldehyde. L-Metanephrine + H2O + Oxygen <=> 3-Methoxy-4-hydroxyphenylglycolaldehyde + Hydrogen peroxide + Methylamine (R04894, EC 1.4.3.4). Catalysed by monoamine oxidase: MAOB, MAOA.
3,4-Dihydroxyphenylethyleneglycol <=> 3,4-Dihydroxymandelaldehyde. 3,4-Dihydroxyphenylethyleneglycol + NAD+ <=> 3,4-Dihydroxymandelaldehyde + NADH + H+ (R04880, EC 1.1.1.1). Catalysed by S-(hydroxymethyl)glutathione dehydrogenase / alcohol dehydrogenase: ADH5 (122422121), 122441831; alcohol dehydrogenase 1/7: 122422349, ADH7 (122422373); alcohol dehydrogenase 6: 122422119; alcohol dehydrogenase 4: ADH4 (122422118).
3,4-Dihydroxyphenylethyleneglycol => 3-Methoxy-4-hydroxyphenylethyleneglycol. S-Adenosyl-L-methionine + 3,4-Dihydroxyphenylethyleneglycol <=> S-Adenosyl-L-homocysteine + 3-Methoxy-4-hydroxyphenylethyleneglycol (R04881, EC 2.1.1.6). Catalysed by catechol O-methyltransferase: TOMT, COMT.

## Modules complete in this genome
Thyroid hormone biosynthesis, tyrosine => triiodothyronine/thyroxine (M00043)
Tyrosine degradation, tyrosine => homogentisate (M00044)
